One subsystem of EMBL GEMs Marinobacter persicus IBRC M 10445, a genome-scale metabolic model of Marinobacter persicus IBRC M 10445: 4 reactions and 2 genes.
The model file names no subsystems; reactions are grouped by the subsystem or pathway that their identifiers have in BiGG, VMH, KEGG or MetaCyc, so a group may be only a fragment of its pathway.

- ATP + Deamino-NAD+ + L-Glutamine + H2O -> AMP + L-Glutamate + H+ + NAD+ + Diphosphate in the cytosol. Nicotinate-mononucleotide adenylyltransferase (EC 6.3.5.1), encoded by WP_091705935.1.
- H2O + NMN -> Phosphate + N Ribosylnicotinamide C11H15N2O5 in the cytosol. Nicotinamide ribonucleotide phosphohydrolase (EC 3.1.3.5), encoded by WP_091705623.1.
- H+ + Nicotinate + Alpha-D-Ribose 1-phosphate -> Phosphate + Nicotinate D-ribonucleoside in the cytosol. Nucleotide phosphatase (EC 2.4.2.1), no gene assigned.
- ATP + Nicotinate D-ribonucleoside -> ADP + H+ + Nicotinate D-ribonucleotide in the cytosol. Nicotinate D-ribonucleotide synthase (ATP) (EC 2.7.1.173), encoded by WP_091705623.1.

Subsystem: NAD Metabolism